Vesicle trafficking > post-Golgi trafficking > coat protein recruiting > ARF-GTPase guanyl-nucleotide exchange > ARF-GEF factor (BIG)
Anthoceros agrestis, MapMan bin assignment (PLAZA 5.0)

Identifier: 22.3.2.2.2
Parent bin: Vesicle trafficking > post-Golgi trafficking > coat protein recruiting > ARF-GTPase guanyl-nucleotide exchange

Genes assigned to this bin (3):
- AagrBONN_evm.TU.Sc2ySwM_117.2536
- AagrBONN_evm.TU.Sc2ySwM_117.2708
- AagrBONN_evm.TU.Sc2ySwM_117.2712
